# Solute transport > carrier-mediated transport > MFS superfamily > phosphate transporter (PHT1)

Organism: Medicago truncatula
Source: MapMan bin assignment (PLAZA 5.0)

Genes assigned to this bin (13):
Medtr1g028600, Medtr1g043200, Medtr1g043220, Medtr1g043290, Medtr1g069930, Medtr1g069935, Medtr1g074930, Medtr1g074940, Medtr3g082700, Medtr4g083960, Medtr5g068140, Medtr7g096870, Medtr7g096880

Identifier: 24.2.2.6
Parent bin: Solute transport > carrier-mediated transport > MFS superfamily
